Protoporphyrin-IX biosynthesis in Paracoccus homiensis

Class: Porphyrin-containing compound metabolism. Proteins placed by automatic annotation (unreviewed entries).

Sub-pathway: 5-aminolevulinate from glycine
Step 1 of 1: 5-aminolevulinate synthase (EC 2.3.1.37). Genes: SAMN04489858_10159 (A0A1H9Y7I5)
  succinyl-CoA + glycine + H(+) = 5-aminolevulinate + CO2 + CoA [RHEA:12921]

Sub-pathway: coproporphyrinogen-III from 5-aminolevulinate
Step 1 of 4: porphobilinogen synthase (EC 4.2.1.24). Genes: SAMN04489858_103123 (A0A1I0C077)
  2 5-aminolevulinate = porphobilinogen + 2 H2O + H(+) [RHEA:24064]
Step 2 of 4: hydroxymethylbilane synthase (EC 2.5.1.61). Genes: hemC (SAMN04489858_106212, A0A1I0FG81)
  4 porphobilinogen + H2O = hydroxymethylbilane + 4 NH4(+) [RHEA:13185]
Step 4 of 4: uroporphyrinogen decarboxylase (EC 4.1.1.37). Genes: hemE (SAMN04489858_106211, A0A1I0FFV5)
  uroporphyrinogen III + 4 H(+) = coproporphyrinogen III + 4 CO2 [RHEA:19865]

Sub-pathway: protoporphyrinogen-IX from coproporphyrinogen-III (AdoMet route)
Step 1 of 1: coproporphyrinogen dehydrogenase (EC 1.3.98.3). Genes: SAMN04489858_10260 (A0A1I0A0J3)
  coproporphyrinogen III + 2 S-adenosyl-L-methionine = protoporphyrinogen IX + 2 5'-deoxyadenosine + 2 L-methionine + 2 CO2 [RHEA:15425]

Sub-pathway: protoporphyrin-IX from protoporphyrinogen-IX
Step 1 of 1. Genes: SAMN04489858_102363 (A0A1I0AWI2)
  protoporphyrinogen IX + 3 A = protoporphyrin IX + 3 AH2 [RHEA:62000]
